Fyco1
Organism: Mus musculus (translated from human by orthology)
Identifier: Q8VDC1
Protein name: FYVE and coiled-coil domain-containing protein 1

Regulation collected from pathway and interaction resources:
- Fyco1 (FYVE and coiled-coil domain-containing protein 1) activates Fyco1 [HINT, InnateDB, SPIKE; PMID 20100911, 20562859]
- Atm (Serine-protein kinase ATM) acts on Fyco1 [SPIKE; PMID 17525332]
- Klc2 activates Fyco1 [DIP, SIGNOR; PMID 25855459]
- Rab7a (Ras-related protein Rab-7a) activates Fyco1 [ARN, SPIKE; PMID 20100911]
- Signalling regulators without a cited paper, each acts on Fyco1: Stk40 [PhosphoPoint]
- Ar (Androgen receptor) regulates transcription of Fyco1 [HTRIdb; PMID 20610535]
- E2f4 (Transcription factor E2F4) regulates transcription of Fyco1 [HTRIdb; PMID 17531812]
- Foxp3 (Forkhead box protein P3) regulates transcription of Fyco1 [HTRIdb; PMID 20554955]
- Binding partners, no direction known: Kif5b [HINT, IntAct, SPIKE; PMID 20562859, 25855459]